MapMan bin: RNA processing > RNA modification > acetylation > tRNA/rRNA cytidine acetyltransferase
Species: Medicago truncatula
Database: MapMan bin assignment (PLAZA 5.0)
Identifier: 16.5.9.1
Parent bin: RNA processing > RNA modification > acetylation

Genes assigned to this bin (2):
- Medtr2g028030
- Medtr8g092060
